Benzoate degradation - Gracilibacillus salinarum
KEGG pathway gsm00362
Organism: Gracilibacillus salinarum (Prokaryotes > Bacteria > Bacilli > Gracilibacillus)
Genes are placed on KEGG's reference pathway by orthology. The organism may not use every step.
Class: Metabolism > Xenobiotics biodegradation and metabolism

Reactions:
* Catechol => 2-Hydroxymuconate semialdehyde. Catechol + Oxygen <=> 2-Hydroxymuconate semialdehyde (R00816, EC 1.13.11.2). Catalysed by catechol 2,3-dioxygenase: MUN87_17270.
* 2-Hydroxymuconate <=> gamma-Oxalocrotonate (R03966, EC 5.3.2.6). Catalysed by 4-oxalocrotonate tautomerase: MUN87_09600.
* 2-Carboxy-2,5-dihydro-5-oxofuran-2-acetate <=> 2-Oxo-2,3-dihydrofuran-5-acetate. 2-Carboxy-2,5-dihydro-5-oxofuran-2-acetate <=> 2-Oxo-2,3-dihydrofuran-5-acetate + CO2 (R03470, EC 4.1.1.44). Catalysed by 4-carboxymuconolactone decarboxylase: MUN87_12710, MUN87_17595, MUN87_18900.
* Parapyruvate => Pyruvate. Parapyruvate <=> 2 Pyruvate (R00008, EC 4.1.3.17). Catalysed by 4-hydroxy-4-methyl-2-oxoglutarate aldolase: MUN87_08825, MUN87_08855.
* (S)-3-Hydroxybutanoyl-CoA => Acetoacetyl-CoA. (S)-3-Hydroxybutanoyl-CoA + NADP+ <=> Acetoacetyl-CoA + NADPH + H+ (R01976, EC 1.1.1.157). Catalysed by 3-hydroxybutyryl-CoA dehydrogenase: MUN87_16195.
* Acetoacetyl-CoA => Acetyl-CoA. 2 Acetyl-CoA <=> CoA + Acetoacetyl-CoA (R00238, EC 2.3.1.9). Catalysed by acetyl-CoA C-acetyltransferase: MUN87_17745.
* 4-Carboxy-4-hydroxy-2-oxoadipate <=> Oxaloacetate + Pyruvate (R00350, EC 4.1.3.17). Catalysed by 4-hydroxy-4-methyl-2-oxoglutarate aldolase: MUN87_08825, MUN87_08855.
* 3-Sulfocatechol => 2-Hydroxymuconate. 3-Sulfocatechol + Oxygen + H2O <=> 2-Hydroxymuconate + Sulfite (R07795, EC 1.13.11.2). Catalysed by catechol 2,3-dioxygenase: MUN87_17270.
